One subsystem of AGORA2 Achromobacter xylosoxidans ERR2221245, a genome-scale metabolic model of Achromobacter xylosoxidans ERR2221245, version 2.01: 298 reactions (part 1 of 2).

1. meso-2,6-Diaminoheptanedioate diffusion extracellular to periplasm
   meso-2,6-Diaminoheptanedioate [extracellular space] <=> meso-2,6-Diaminoheptanedioate [periplasm]

2. meso-2,6-Diaminoheptanedioate transport via proton symport, reversible, periplasmatic
   meso-2,6-Diaminoheptanedioate [periplasm] + H+ [periplasm] <=> meso-2,6-Diaminoheptanedioate [cytosol] + H+ [cytosol]

3. 2-Dehydro-3-deoxy-D-gluconate diffusion extracellular to periplasm
   2-Dehydro-3-deoxy-D-gluconate [extracellular space] <=> 2-Dehydro-3-deoxy-D-gluconate [periplasm]

4. 2-dehydro-3-deoxy-D-gluconate transport via proton symport, reversible, periplasmatic
   2-Dehydro-3-deoxy-D-gluconate [periplasm] + H+ [periplasm] <=> 2-Dehydro-3-deoxy-D-gluconate [cytosol] + H+ [cytosol]

5. 2-Hydroxyphenylacetate diffusion extracellular to periplasm
   2-Hydroxyphenylacetate [extracellular space] <=> 2-Hydroxyphenylacetate [periplasm]

6. 2-Hydroxyphenylacetate transport in via proton symport reversible, periplasmatic
   2-Hydroxyphenylacetate [periplasm] + H+ [periplasm] <=> 2-Hydroxyphenylacetate [cytosol] + H+ [cytosol]

7. 4-Aminobutanoate diffusion extracellular to periplasm
   4-Aminobutanoate [extracellular space] <=> 4-Aminobutanoate [periplasm]

8. Transport of 4-Aminobutyrate  via Proton Symport, Reversible, periplasmatic
   4-Aminobutanoate [periplasm] + H+ [periplasm] <=> 4-Aminobutanoate [cytosol] + H+ [cytosol]

9. acetoacetate diffusion extracellular to periplasm
   Acetoacetate [extracellular space] <=> Acetoacetate [periplasm]

10. Acetoacetate Transport via Proton Symport, periplasmatic
   Acetoacetate [periplasm] + H+ [periplasm] <=> Acetoacetate [cytosol] + H+ [cytosol]

11. N-acetyl-D-glucosamine diffusion extracellular to periplasm
   N-acetyl-D-glucosamine [extracellular space] <=> N-acetyl-D-glucosamine [periplasm]

12. N-Acetyl-D-glucosamine transport via PEP:Pyr PTS, periplasmatic
   N-acetyl-D-glucosamine [periplasm] + Phosphoenolpyruvate [cytosol] => N-acetyl-D-glucosamine 6-phosphate(2-) [cytosol] + Pyruvate [cytosol]

13. cis-Aconitate diffusion extracellular to periplasm
   cis-Aconitate [extracellular space] <=> cis-Aconitate [periplasm]

14. cis-Aconitate transport via proton symport irreversible, periplasmatic
   cis-Aconitate [periplasm] + H+ [periplasm] => cis-Aconitate [cytosol] + H+ [cytosol]

15. acetate diffusion extracellular to periplasm
   Acetate [extracellular space] <=> Acetate [periplasm]

16. acetate transporter, periplasmatic
   Acetate [periplasm] <=> Acetate [cytosol]

17. Adenosylcobalamin diffusion extracellular to periplasm
   Adenosylcobalamin [extracellular space] <=> Adenosylcobalamin [periplasm]

18. Adenosylcobalamin transport via ABC system, periplasmatic
   Adenosylcobalamin [periplasm] + ATP [cytosol] + H2O [cytosol] => Adenosylcobalamin [cytosol] + ADP [cytosol] + H+ [cytosol] + phosphate [cytosol]

19. 2-Oxoglutarate diffusion extracellular to periplasm
   2-Oxoglutarate [extracellular space] <=> 2-Oxoglutarate [periplasm]

20. 2-oxoglutarate reversible transport via symport, periplasmatic
   2-Oxoglutarate [periplasm] + H+ [periplasm] <=> 2-Oxoglutarate [cytosol] + H+ [cytosol]

21. L-alanyl-L-aspartate diffusion extracellular to periplasm
   L-alanyl-L-aspartate [extracellular space] <=> L-alanyl-L-aspartate [periplasm]

22. L-alanyl-L-aspartate transport via ABC system, periplasmatic
   L-alanyl-L-aspartate [periplasm] + ATP [cytosol] + H2O [cytosol] => ADP [cytosol] + L-alanyl-L-aspartate [cytosol] + H+ [cytosol] + phosphate [cytosol]

23. L-alanyl-L-glutamine diffusion extracellular to periplasm
   L-alanyl-L-glutamine [extracellular space] <=> L-alanyl-L-glutamine [periplasm]

24. L-alanyl-L-glutamine transport via ABC system, periplasmatic
   L-alanyl-L-glutamine [periplasm] + ATP [cytosol] + H2O [cytosol] => ADP [cytosol] + L-alanyl-L-glutamine [cytosol] + H+ [cytosol] + phosphate [cytosol]

25. L-alanyl-L-glutamate diffusion extracellular to periplasm
   L-alanyl-L-glutamate [extracellular space] <=> L-alanyl-L-glutamate [periplasm]

26. L-alanyl-L-glutamate transport via ABC system, periplasmatic
   L-alanyl-L-glutamate [periplasm] + ATP [cytosol] + H2O [cytosol] => ADP [cytosol] + L-alanyl-L-glutamate [cytosol] + H+ [cytosol] + phosphate [cytosol]

27. L-alanylglycine diffusion extracellular to periplasm
   L-alanylglycine [extracellular space] <=> L-alanylglycine [periplasm]

28. L-alanylglycine transport via ABC system, periplasmatic
   L-alanylglycine [periplasm] + ATP [cytosol] + H2O [cytosol] => ADP [cytosol] + L-alanylglycine [cytosol] + H+ [cytosol] + phosphate [cytosol]

29. L-alanyl-L-histidine diffusion extracellular to periplasm
   L-alanyl-L-histidine [extracellular space] <=> L-alanyl-L-histidine [periplasm]

30. L-alanyl-L-histidine transport via ABC system, periplasmatic
   L-alanyl-L-histidine [periplasm] + ATP [cytosol] + H2O [cytosol] => ADP [cytosol] + L-alanyl-L-histidine [cytosol] + H+ [cytosol] + phosphate [cytosol]

31. L-alanyl-L-leucine diffusion extracellular to periplasm
   L-alanyl-L-leucine [extracellular space] <=> L-alanyl-L-leucine [periplasm]

32. L-alanyl-L-leucine transport via ABC system, periplasmatic
   L-alanyl-L-leucine [periplasm] + ATP [cytosol] + H2O [cytosol] => ADP [cytosol] + L-alanyl-L-leucine [cytosol] + H+ [cytosol] + phosphate [cytosol]

33. L-alanyl-L-threonine diffusion extracellular to periplasm
   L-alanyl-L-threonine [extracellular space] <=> L-alanyl-L-threonine [periplasm]

34. L-alanyl-L-threonine transport via ABC system, periplasmatic
   L-alanyl-L-threonine [periplasm] + ATP [cytosol] + H2O [cytosol] => ADP [cytosol] + L-alanyl-L-threonine [cytosol] + H+ [cytosol] + phosphate [cytosol]

35. Allantoin diffusion extracellular to periplasm
   Allantoin [extracellular space] <=> Allantoin [periplasm]

36. Allatoin transport in via proton symport, periplasmatic
   Allantoin [periplasm] + H+ [periplasm] <=> Allantoin [cytosol] + H+ [cytosol]

37. D-Arabinose diffusion extracellular to periplasm
   D-Arabinose [extracellular space] <=> D-Arabinose [periplasm]

38. L-arabinose transport via ABC system, periplasmatic
   D-Arabinose [periplasm] + ATP [cytosol] + H2O [cytosol] => ADP [cytosol] + D-Arabinose [cytosol] + H+ [cytosol] + phosphate [cytosol]

39. L-arabinose diffusion extracellular to periplasm
   L-arabinose [extracellular space] <=> L-arabinose [periplasm]

40. L-arabinose transport via ABC system, periplasmatic, EC 3.6.3.17
   L-arabinose [periplasm] + ATP [cytosol] + H2O [cytosol] => ADP [cytosol] + L-arabinose [cytosol] + H+ [cytosol] + phosphate [cytosol]

41. Arbutin diffusion extracellular to periplasm
   Arbutin [extracellular space] <=> Arbutin [periplasm]

42. arbutin transport via PEP:Pyr PTS, periplasmatic
   Arbutin [periplasm] + Phosphoenolpyruvate [cytosol] => Arbutin 6-phosphate [cytosol] + Pyruvate [cytosol]

43. arsenite diffusion extracellular to periplasm
   arsenite [extracellular space] <=> arsenite [periplasm]

44. arsenite transport via diffusion, periplasmatic
   arsenite [periplasm] <=> arsenite [cytosol]

45. arsenate diffusion extracellular to periplasm
   arsenate [extracellular space] <=> arsenate [periplasm]

46. Arsenate transport via permease, periplasmatic
   arsenate [periplasm] <=> arsenate [cytosol]

47. L-aspartate diffusion extracellular to periplasm
   L-aspartate [extracellular space] <=> L-aspartate [periplasm]

48. L-aspartate transport via ABC system, periplasmatic, EC 3.6.3.21
   L-aspartate [periplasm] + ATP [cytosol] + H2O [cytosol] => ADP [cytosol] + L-aspartate [cytosol] + H+ [cytosol] + phosphate [cytosol]

49. (R)-3-hydroxybutyrate diffusion extracellular to periplasm
   (R)-3-hydroxybutyrate [extracellular space] <=> (R)-3-hydroxybutyrate [periplasm]

50. Transport of (R)-3-hydroxybutanoate [extraorganism-cytosol](passive), periplasmatic
   (R)-3-hydroxybutyrate [periplasm] <=> (R)-3-hydroxybutyrate [cytosol]

51. Biotin diffusion extracellular to periplasm
   Biotin [extracellular space] <=> Biotin [periplasm]

52. Biotin transport via ABC system, periplasmatic
   ATP [cytosol] + Biotin [periplasm] + H2O [cytosol] => ADP [cytosol] + Biotin [cytosol] + H+ [cytosol] + phosphate [cytosol]

53. butanesulfonate diffusion extracellular to periplasm
   butanesulfonate [extracellular space] <=> butanesulfonate [periplasm]

54. butanesulfonate transport via ABC system, periplasmatic
   ATP [cytosol] + butanesulfonate [periplasm] + H2O [cytosol] => ADP [cytosol] + butanesulfonate [cytosol] + H+ [cytosol] + phosphate [cytosol]

55. butyrate diffusion extracellular to periplasm
   Butyrate [extracellular space] <=> Butyrate [periplasm]

56. Butyrate transport via proton symport, periplasmatic
   Butyrate [periplasm] + H+ [periplasm] => Butyrate [cytosol] + H+ [cytosol]

57. Benzamide transport via proton symport, periplasm
   Benzamide [periplasm] + H+ [periplasm] <=> Benzamide [cytosol] + H+ [cytosol]

58. beta-glucuronidase reaction product export Benzoate, periplasmatic
   benzoate [cytosol] => benzoate [periplasm]

59. benzoate diffusion extracellular to periplasm
   benzoate [extracellular space] <=> benzoate [periplasm]

60. calcium(2+) diffusion extracellular to periplasm, EC 3.6.3.8
   calcium(2+) [extracellular space] <=> calcium(2+) [periplasm]

61. Calcium transport via proton antiport, irreversible, periplasmatic
   calcium(2+) [periplasm] + H+ [cytosol] => calcium(2+) [cytosol] + H+ [periplasm]

62. Cob(I)alamin diffusion extracellular to periplasm
   Cob(I)alamin [extracellular space] <=> Cob(I)alamin [periplasm]

63. Cob(1)alamin transport via ABC system, periplasmatic, EC 3.6.3.33
   ATP [cytosol] + Cob(I)alamin [periplasm] + H2O [cytosol] => ADP [cytosol] + Cob(I)alamin [cytosol] + H+ [cytosol] + phosphate [cytosol]

64. Cob(II)alamin diffusion extracellular to periplasm
   Cob(II)alamin [extracellular space] <=> Cob(II)alamin [periplasm]

65. Cob(II)alamin transport via ABC system, periplasmatic
   ATP [cytosol] + Cob(II)alamin [periplasm] + H2O [cytosol] => ADP [cytosol] + Cob(II)alamin [cytosol] + H+ [cytosol] + phosphate [cytosol]

66. cadmium transport out via ABC system, periplasmatic
   ATP [cytosol] + Cadmium [cytosol] + H2O [cytosol] => ADP [cytosol] + Cadmium [periplasm] + H+ [cytosol] + phosphate [cytosol]

67. cadmium transport out via antiport, reversible, periplasmatic
   Cadmium [cytosol] + H+ [periplasm] + potassium [periplasm] <=> Cadmium [periplasm] + H+ [cytosol] + potassium [cytosol]

68. Cadmium diffusion extracellular to periplasm
   Cadmium [extracellular space] <=> Cadmium [periplasm]

69. potassium transport via uniport reversible (facilitated diffusion), periplasmatic
   potassium [periplasm] <=> potassium [cytosol]

70. potassium proton antiporter irreversible, periplasmatic
   H+ [periplasm] + potassium [cytosol] => H+ [cytosol] + potassium [periplasm]

71. potassium diffusion extracellular to periplasm
   potassium [extracellular space] <=> potassium [periplasm]

72. ZN2t4, periplasmatic
   H+ [periplasm] + potassium [periplasm] + Zinc [cytosol] <=> H+ [cytosol] + potassium [cytosol] + Zinc [periplasm]

73. Zinc diffusion extracellular to periplasm
   Zinc [extracellular space] <=> Zinc [periplasm]

74. zinc transport via ABC system, periplasmatic, EC 3.6.3.5
   ATP [cytosol] + H2O [cytosol] + Zinc [periplasm] => ADP [cytosol] + H+ [cytosol] + phosphate [cytosol] + Zinc [cytosol]

75. cellobiose diffusion extracellular to periplasm
   cellobiose [extracellular space] <=> cellobiose [periplasm]

76. cellobiose transport via PEPPyr PTS, periplasmatic
   cellobiose [periplasm] + Phosphoenolpyruvate [cytosol] => 6-Phospho-beta-D-glucosyl-(1,4)-D-glucose [cytosol] + Pyruvate [cytosol]

77. L-cysteinylglycine diffusion extracellular to periplasm
   L-cysteinylglycine [extracellular space] <=> L-cysteinylglycine [periplasm]

78. L-cysteinylglycine transport via ABC system, periplasmatic
   ATP [cytosol] + L-cysteinylglycine [periplasm] + H2O [cytosol] => ADP [cytosol] + L-cysteinylglycine [cytosol] + H+ [cytosol] + phosphate [cytosol]

79. Choline diffusion extracellular to periplasm
   Choline [extracellular space] <=> Choline [periplasm]

80. choline transport via proton symport, reversible, periplasmatic
   Choline [periplasm] + H+ [periplasm] <=> Choline [cytosol] + H+ [cytosol]

81. Citrate diffusion extracellular to periplasm
   Citrate [extracellular space] <=> Citrate [periplasm]

82. citrate transport in via proton symport, periplasmatic
   Citrate [periplasm] + H+ [periplasm] => Citrate [cytosol] + H+ [cytosol]

83. iron (III) dicitrate transport via ABC system, periplasmatic
   ATP [cytosol] + 2 Citrate [periplasm] + Fe3+ [periplasm] + H2O [cytosol] => ADP [cytosol] + 2 Citrate [cytosol] + Fe3+ [cytosol] + H+ [cytosol] + phosphate [cytosol]

84. Chloride diffusion extracellular to periplasm
   Chloride [extracellular space] <=> Chloride [periplasm]

85. Major Facilitator(MFS) TCDB:2.A.1.14.6, periplasmatic
   Chloride [periplasm] <=> Chloride [cytosol]

86. carbon dioxide diffusion extracellular to periplasm
   CO2 [extracellular space] <=> CO2 [periplasm]

87. CO2 Transporter via Diffusion, periplasmatic
   CO2 [periplasm] <=> CO2 [cytosol]

88. Co2+ diffusion extracellular to periplasm
   Co2+ [extracellular space] <=> Co2+ [periplasm]

89. cobalt transport in/out via permease (no H+), periplasmatic
   Co2+ [cytosol] <=> Co2+ [periplasm]

90. cytosine diffusion extracellular to periplasm
   cytosine [extracellular space] <=> cytosine [periplasm]

91. cytosine transport in via proton symport, periplasmatic
   cytosine [periplasm] + H+ [periplasm] => cytosine [cytosol] + H+ [cytosol]

92. Cu2+ diffusion extracellular to periplasm
   Cu2+ [extracellular space] <=> Cu2+ [periplasm]

93. Copper transport via ABC system, periplasmatic
   ATP [cytosol] + Cu2+ [periplasm] + H2O [cytosol] => ADP [cytosol] + Cu2+ [cytosol] + H+ [cytosol] + phosphate [cytosol]

94. Copper export via ATPase, periplasmatic
   ATP [cytosol] + Cu2+ [cytosol] + H2O [cytosol] => ADP [cytosol] + Cu2+ [periplasm] + H+ [cytosol] + phosphate [cytosol]

95. 2,3-dihydroxicinnamic acid diffusion extracellular to periplasm
   2,3-dihydroxicinnamic acid [extracellular space] <=> 2,3-dihydroxicinnamic acid [periplasm]

96. 2,3-dihydroxicinnamic acid transport in via proton symport reversible, periplasmatic
   2,3-dihydroxicinnamic acid [periplasm] + H+ [periplasm] <=> 2,3-dihydroxicinnamic acid [cytosol] + H+ [cytosol]

97. 3-(2,3-Dihydroxyphenyl)propanoate diffusion extracellular to periplasm
   3-(2,3-Dihydroxyphenyl)propanoate [extracellular space] <=> 3-(2,3-Dihydroxyphenyl)propanoate [periplasm]

98. 3-(2,3-Dihydroxyphenyl)propanoate transport in via proton symport reversible, periplasmatic
   3-(2,3-Dihydroxyphenyl)propanoate [periplasm] + H+ [periplasm] <=> 3-(2,3-Dihydroxyphenyl)propanoate [cytosol] + H+ [cytosol]

99. 2-deoxy-D-ribose diffusion extracellular to periplasm
   2-deoxy-D-ribose [extracellular space] <=> 2-deoxy-D-ribose [periplasm]

100. Deoxyribose transport via ABC system, periplasmatic
   ATP [cytosol] + 2-deoxy-D-ribose [periplasm] + H2O [cytosol] => ADP [cytosol] + 2-deoxy-D-ribose [cytosol] + H+ [cytosol] + phosphate [cytosol]

101. ethanesulfonate diffusion extracellular to periplasm
   ethanesulfonate [extracellular space] <=> ethanesulfonate [periplasm]

102. ethanesulfonate transport via ABC system, periplasmatic
   ATP [cytosol] + ethanesulfonate [periplasm] + H2O [cytosol] => ADP [cytosol] + ethanesulfonate [cytosol] + H+ [cytosol] + phosphate [cytosol]

103. Fe2+ diffusion extracellular to periplasm
   Fe2+ [extracellular space] <=> Fe2+ [periplasm]

104. iron (II) transport via ABC system, periplasmatic
   ATP [cytosol] + Fe2+ [periplasm] + H2O [cytosol] => ADP [cytosol] + Fe2+ [cytosol] + H+ [cytosol] + phosphate [cytosol]

105. Fe3+ diffusion extracellular to periplasm
   Fe3+ [extracellular space] <=> Fe3+ [periplasm]

106. iron (III) transport via ABC system, periplasmatic, EC 3.6.3.30
   ATP [cytosol] + Fe3+ [periplasm] + H2O [cytosol] => ADP [cytosol] + Fe3+ [cytosol] + H+ [cytosol] + phosphate [cytosol]

107. Ferrichrome diffusion extracellular to periplasm
   Ferrichrome [extracellular space] <=> Ferrichrome [periplasm]

108. Ferrichrome transport via ABC module, periplasmatic, EC 3.6.3.34
   ATP [cytosol] + Ferrichrome [periplasm] + H2O [cytosol] => ADP [cytosol] + Ferrichrome [cytosol] + H+ [cytosol] + phosphate [cytosol]

109. D-Fructose diffusion extracellular to periplasm
   D-Fructose [extracellular space] <=> D-Fructose [periplasm]

110. D-fructose transport via PEP:Pyr PTS, periplasmatic
   D-Fructose [periplasm] + Phosphoenolpyruvate [cytosol] => D-Fructose 1-phosphate [cytosol] + Pyruvate [cytosol]

111. Fumarate diffusion extracellular to periplasm
   Fumarate [extracellular space] <=> Fumarate [periplasm]

112. fumarate reversible transport via symport, periplasmatic
   Fumarate [periplasm] + H+ [periplasm] <=> Fumarate [cytosol] + H+ [cytosol]

113. D-Galactonate diffusion extracellular to periplasm
   D-Galactonate [extracellular space] <=> D-Galactonate [periplasm]

114. D-galactonate transport via proton symport, reversible, periplasmatic
   D-Galactonate [periplasm] + H+ [periplasm] <=> D-Galactonate [cytosol] + H+ [cytosol]

115. galactitol diffusion extracellular to periplasm
   galactitol [extracellular space] <=> galactitol [periplasm]

116. Galactitol transport via PEP:Pyr PTS, periplasmatic
   galactitol [periplasm] + Phosphoenolpyruvate [cytosol] => Galactitol 1-phosphate [cytosol] + Pyruvate [cytosol]

117. D-Glucosamine diffusion extracellular to periplasm
   D-Glucosamine [extracellular space] <=> D-Glucosamine [periplasm]

118. D-glucosamine transport via PEP:Pyr PTS, periplasmatic
   D-Glucosamine [periplasm] + Phosphoenolpyruvate [cytosol] => D-Glucosamine 6-phosphate [cytosol] + Pyruvate [cytosol]

119. glycolaldehyde diffusion extracellular to periplasm
   glycolaldehyde [extracellular space] <=> glycolaldehyde [periplasm]

120. Glycoaldehydye reversible transport, periplasmatic
   glycolaldehyde [periplasm] <=> glycolaldehyde [cytosol]

121. D-gluconate diffusion extracellular to periplasm
   D-gluconate [extracellular space] <=> D-gluconate [periplasm]

122. D-gluconate transport via proton symport, reversible, periplasmatic
   D-gluconate [periplasm] + H+ [periplasm] <=> D-gluconate [cytosol] + H+ [cytosol]

123. D-glucose diffusion extracellular to periplasm
   D-glucose [extracellular space] <=> D-glucose [periplasm]

124. D-glucose transport via ABC system, periplasmatic, EC 3.6.3.17
   ATP [cytosol] + D-glucose [periplasm] + H2O [cytosol] => ADP [cytosol] + D-glucose [cytosol] + H+ [cytosol] + phosphate [cytosol]

125. D-glucose transport via PEP:Pyr PTS, periplasmatic
   D-glucose [periplasm] + Phosphoenolpyruvate [cytosol] => D-Glucose 6-phosphate [cytosol] + Pyruvate [cytosol]

126. L-glutamine diffusion extracellular to periplasm
   L-glutamine [extracellular space] <=> L-glutamine [periplasm]

127. L-glutamine transport via ABC system, periplasmatic, EC 3.6.3.21
   ATP [cytosol] + L-glutamine [periplasm] + H2O [cytosol] => ADP [cytosol] + L-glutamine [cytosol] + H+ [cytosol] + phosphate [cytosol]

128. L-glutamate diffusion extracellular to periplasm
   L-glutamate [extracellular space] <=> L-glutamate [periplasm]

129. L-glutamate transport via ABC system, periplasmatic, EC 3.6.3.21
   ATP [cytosol] + L-glutamate [periplasm] + H2O [cytosol] => ADP [cytosol] + L-glutamate [cytosol] + H+ [cytosol] + phosphate [cytosol]

130. L-glutamate transport via proton symport, reversible, periplasmatic
   L-glutamate [periplasm] + H+ [periplasm] <=> L-glutamate [cytosol] + H+ [cytosol]

131. Major Facilitator (Mfs) Tcdb:2.A.18.6.3, periplasmatic
   L-glutamate [periplasm] + Sodium [periplasm] => L-glutamate [cytosol] + Sodium [cytosol]

132. Glycyl-L-asparagine diffusion extracellular to periplasm
   Glycyl-L-asparagine [extracellular space] <=> Glycyl-L-asparagine [periplasm]

133. Glycyl-L-asparagine transport via ABC system, periplasmatic
   ATP [cytosol] + Glycyl-L-asparagine [periplasm] + H2O [cytosol] => ADP [cytosol] + Glycyl-L-asparagine [cytosol] + H+ [cytosol] + phosphate [cytosol]

134. Glycyl-L-aspartate diffusion extracellular to periplasm
   Glycyl-L-aspartate [extracellular space] <=> Glycyl-L-aspartate [periplasm]

135. Glycyl-L-aspartate transport via ABC system, periplasmatic
   ATP [cytosol] + Glycyl-L-aspartate [periplasm] + H2O [cytosol] => ADP [cytosol] + Glycyl-L-aspartate [cytosol] + H+ [cytosol] + phosphate [cytosol]

136. glycine betaine diffusion extracellular to periplasm
   glycine betaine [extracellular space] <=> glycine betaine [periplasm]

137. Glycine betaine transport via ABC system, periplasmatic
   ATP [cytosol] + glycine betaine [periplasm] + H2O [cytosol] => ADP [cytosol] + glycine betaine [cytosol] + H+ [cytosol] + phosphate [cytosol]

138. Glycerol 3-phosphate diffusion extracellular to periplasm
   Glycerol 3-phosphate [extracellular space] <=> Glycerol 3-phosphate [periplasm]

139. sn-Glycerol 3-phosphate transport via ABC system, periplasmatic, EC 3.6.3.20
   ATP [cytosol] + Glycerol 3-phosphate [periplasm] + H2O [cytosol] => ADP [cytosol] + Glycerol 3-phosphate [cytosol] + H+ [cytosol] + phosphate [cytosol]

140. Gly-Cys diffusion extracellular to periplasm
   Gly-Cys [extracellular space] <=> Gly-Cys [periplasm]

141. Gly-Cys ABC transporter, periplasmatic
   ATP [cytosol] + Gly-Cys [periplasm] + H2O [cytosol] => ADP [cytosol] + Gly-Cys [cytosol] + H+ [cytosol] + phosphate [cytosol]

142. Glycyl-L-glutamine diffusion extracellular to periplasm
   Glycyl-L-glutamine [extracellular space] <=> Glycyl-L-glutamine [periplasm]

143. Glycyl-L-glutamine transport via ABC system, periplasmatic
   ATP [cytosol] + Glycyl-L-glutamine [periplasm] + H2O [cytosol] => ADP [cytosol] + Glycyl-L-glutamine [cytosol] + H+ [cytosol] + phosphate [cytosol]

144. Glycyl-L-glutamate diffusion extracellular to periplasm
   Glycyl-L-glutamate [extracellular space] <=> Glycyl-L-glutamate [periplasm]

145. Glycyl-L-glutamate transport via ABC system, periplasmatic
   ATP [cytosol] + Glycyl-L-glutamate [periplasm] + H2O [cytosol] => ADP [cytosol] + Glycyl-L-glutamate [cytosol] + H+ [cytosol] + phosphate [cytosol]

146. Glycylleucine diffusion extracellular to periplasm
   Glycylleucine [extracellular space] <=> Glycylleucine [periplasm]

Subsystem: Transport, periplasmatic